EMBL GEMs Mycobacterium acapulcensis CSURP1424: Transport, Inner Membrane
Organism: Mycobacterium acapulcensis CSURP1424
83 reactions and 39 genes.
The model file names no subsystems; reactions are grouped by the subsystem or pathway that their identifiers have in BiGG, VMH, KEGG or MetaCyc, so a group may be only a fragment of its pathway.

1. 2-Acyl-sn-glycero-3-phosphatidate (n-C12:0) transporter via facilitated diffusion (periplasm)
   2-dodecanoyl-sn-glycerol 3-phosphate [periplasm] => 2-dodecanoyl-sn-glycerol 3-phosphate [cytosol]

2. 2-Acyl-sn-glycero-3-phosphatidate (n-C14:0) transporter via facilitated diffusion (periplasm)
   2-tetradecanoyl-sn-glycerol 3-phosphate [periplasm] => 2-tetradecanoyl-sn-glycerol 3-phosphate [cytosol]

3. 2-Acyl-sn-glycero-3-phosphatidate (n-C14:1) transporter via facilitated diffusion (periplasm)
   2-tetradec-7-enoyl-sn-glycerol 3-phosphate [periplasm] => 2-tetradec-7-enoyl-sn-glycerol 3-phosphate [cytosol]

4. 2-Acyl-sn-glycero-3-phosphatidate (n-C16:1) transporter via facilitated diffusion (periplasm)
   2-hexadec-9-enoyl-sn-glycerol 3-phosphate [periplasm] => 2-hexadec-9-enoyl-sn-glycerol 3-phosphate [cytosol]

5. 2-Acyl-sn-glycero-3-phosphatidate (n-C18:1) transporter via facilitated diffusion (periplasm)
   2-octadec-11-enoyl-sn-glycerol 3-phosphate [periplasm] => 2-octadec-11-enoyl-sn-glycerol 3-phosphate [cytosol]

6. 2-Acyl-sn-glycero-3-phosphoethanolamine (n-C12:0) transporter via facilitated diffusion (periplasm)
   2-Acyl-sn-glycero-3-phosphoethanolamine (n-C12:0) [periplasm] => 2-Acyl-sn-glycero-3-phosphoethanolamine (n-C12:0) [cytosol]

7. 2-Acyl-sn-glycero-3-phosphoethanolamine (n-C14:0) transporter via facilitated diffusion (periplasm)
   2-Acyl-sn-glycero-3-phosphoethanolamine (n-C14:0) [periplasm] => 2-Acyl-sn-glycero-3-phosphoethanolamine (n-C14:0) [cytosol]

8. 2-Acyl-sn-glycero-3-phosphoethanolamine (n-C14:1) transporter via facilitated diffusion (periplasm)
   2-Acyl-sn-glycero-3-phosphoethanolamine (n-C14:1) [periplasm] => 2-Acyl-sn-glycero-3-phosphoethanolamine (n-C14:1) [cytosol]

9. 2-Acyl-sn-glycero-3-phosphoethanolamine (n-C16:0) transporter via facilitated diffusion (periplasm)
   2-Acyl-sn-glycero-3-phosphoethanolamine (n-C16:0) [periplasm] => 2-Acyl-sn-glycero-3-phosphoethanolamine (n-C16:0) [cytosol]

10. 2-Acyl-sn-glycero-3-phosphoethanolamine (n-C16:1) transporter via facilitated diffusion (periplasm)
   2-Acyl-sn-glycero-3-phosphoethanolamine (n-C16:1) [periplasm] => 2-Acyl-sn-glycero-3-phosphoethanolamine (n-C16:1) [cytosol]

11. 2-Acyl-sn-glycero-3-phosphoethanolamine (n-C18:0) transporter via facilitated diffusion (periplasm)
   2-Acyl-sn-glycero-3-phosphoethanolamine (n-C18:0) [periplasm] => 2-Acyl-sn-glycero-3-phosphoethanolamine (n-C18:0) [cytosol]

12. 2-Acyl-sn-glycero-3-phosphoethanolamine (n-C18:1) transporter via facilitated diffusion (periplasm)
   2-Acyl-sn-glycero-3-phosphoethanolamine (n-C18:1) [periplasm] => 2-Acyl-sn-glycero-3-phosphoethanolamine (n-C18:1) [cytosol]

13. 2-Acyl-sn-glycero-3-phosphoglycerol (n-C12:0) transporter via facilitated diffusion (periplasm)
   2-Acyl-sn-glycero-3-phosphoglycerol (n-C12:0) [periplasm] => 2-Acyl-sn-glycero-3-phosphoglycerol (n-C12:0) [cytosol]

14. 2-Acyl-sn-glycero-3-phosphoglycerol (n-C14:0) transporter via facilitated diffusion (periplasm)
   2-Acyl-sn-glycero-3-phosphoglycerol (n-C14:0) [periplasm] => 2-Acyl-sn-glycero-3-phosphoglycerol (n-C14:0) [cytosol]

15. 2-Acyl-sn-glycero-3-phosphoglycerol (n-C14:1) transporter via facilitated diffusion (periplasm)
   2-Acyl-sn-glycero-3-phosphoglycerol (n-C14:1) [periplasm] => 2-Acyl-sn-glycero-3-phosphoglycerol (n-C14:1) [cytosol]

16. 2-Acyl-sn-glycero-3-phosphoglycerol (n-C16:1) transporter via facilitated diffusion (periplasm)
   2-Acyl-sn-glycero-3-phosphoglycerol (n-C16:1) [periplasm] => 2-Acyl-sn-glycero-3-phosphoglycerol (n-C16:1) [cytosol]

17. 2-Acyl-sn-glycero-3-phosphoglycerol (n-C18:0) transporter via facilitated diffusion (periplasm)
   2-Acyl-sn-glycero-3-phosphoglycerol (n-C18:0) [periplasm] => 2-Acyl-sn-glycero-3-phosphoglycerol (n-C18:0) [cytosol]

18. 2-Acyl-sn-glycero-3-phosphoglycerol (n-C18:1) transporter via facilitated diffusion (periplasm)
   2-Acyl-sn-glycero-3-phosphoglycerol (n-C18:1) [periplasm] => 2-Acyl-sn-glycero-3-phosphoglycerol (n-C18:1) [cytosol]

19. 3OXOADPt LPAREN pp RPAREN
   H+ [periplasm] + 3-Oxoadipate [periplasm] <=> H+ [cytosol] + 3-Oxoadipate [cytosol]
   Genes: WP_064396548.1

20. 4 hydroxyphenylacetate transport in via proton symport periplasm
   H+ [periplasm] + 4-Hydroxyphenylacetate [periplasm] => H+ [cytosol] + 4-Hydroxyphenylacetate [cytosol]
   Genes: WP_064395108.1 or WP_064416945.1

21. 5-Dehydro-D-gluconate transport via proton symport, reversible (periplasm)
   5-Dehydro-D-gluconate [periplasm] + H+ [periplasm] <=> 5-Dehydro-D-gluconate [cytosol] + H+ [cytosol]
   Genes: WP_064393891.1

22. Na+/Acetate symport (periplasm)
   Acetate [periplasm] + Sodium [periplasm] <=> Acetate [cytosol] + Sodium [cytosol]
   Genes: WP_066808012.1

23. 2-oxoglutarate reversible transport via symport (periplasm)
   2-Oxoglutarate [periplasm] + H+ [periplasm] <=> 2-Oxoglutarate [cytosol] + H+ [cytosol]
   Genes: WP_064396548.1

24. Butyrate transport via proton symport, reversible (periplasm)
   Butyrate (n-C4:0) [periplasm] + H+ [periplasm] <=> Butyrate (n-C4:0) [cytosol] + H+ [cytosol]

25. Calcium transport via ABC system (periplasm), EC 3.6.3.8
   ATP [cytosol] + H2O [cytosol] + Calcium [periplasm] => ADP [cytosol] + Calcium [cytosol] + H+ [cytosol] + Phosphate [cytosol]
   Genes: WP_099047999.1

26. L-carnitine transport via ABC system (periplasm)
   ATP [cytosol] + H2O [cytosol] + L-Carnitine [periplasm] => ADP [cytosol] + L-Carnitine [cytosol] + H+ [cytosol] + Phosphate [cytosol]
   Genes: WP_064393913.1 and WP_064418257.1 and WP_064425606.1

27. L-carnitine outward transport (H+ antiport)
   L-Carnitine [periplasm] + H+ [periplasm] <=> L-Carnitine [cytosol] + H+ [cytosol]
   Genes: WP_064418479.1

28. Crotonobetaine transport via ABC system (periplasm)
   ATP [cytosol] + H2O [cytosol] + Crotonobetaine [periplasm] => ADP [cytosol] + Crotonobetaine [cytosol] + H+ [cytosol] + Phosphate [cytosol]

29. Cronobetaine outward transport (H+ antiport)
   Crotonobetaine [periplasm] + H+ [periplasm] <=> Crotonobetaine [cytosol] + H+ [cytosol]
   Genes: WP_064418479.1

30. Fatty-acid--CoA ligase (butanoate transport via vectoral Co-A coupling)
   ATP [cytosol] + CoA [cytosol] + Butyrate (n-C4:0) [periplasm] + H+ [periplasm] => AMP [cytosol] + Butanoyl-CoA [cytosol] + H+ [cytosol] + Diphosphate [cytosol]
   Genes: WP_082693904.1

31. Iron (II) transport via ABC system (GTP) (periplasm)
   GTP [cytosol] + H2O [cytosol] + Fe2+ [periplasm] => Fe2+ [cytosol] + GDP [cytosol] + H+ [cytosol] + Phosphate [cytosol]
   Genes: WP_064419602.1

32. Iron (III) transport via ABC system (GTP) (periplasm)
   GTP [cytosol] + H2O [cytosol] + Fe3+ [periplasm] => Fe3+ [cytosol] + GDP [cytosol] + H+ [cytosol] + Phosphate [cytosol]
   Genes: WP_064419602.1

33. Enterochelin transport2 via ABC system periplasm
   ATP [cytosol] + Enterochelin [cytosol] + H2O [cytosol] => ADP [cytosol] + H+ [cytosol] + Phosphate [cytosol] + Enterochelin [periplasm]
   Genes: WP_064426451.1

34. Enterochelin transport (secretion)
   Enterochelin [cytosol] + H+ [periplasm] => H+ [cytosol] + Enterochelin [periplasm]
   Genes: WP_064399976.1 or WP_066807996.1

35. D-gluconate transport via proton symport, reversible (periplasm)
   D-Gluconate [periplasm] + H+ [periplasm] <=> D-Gluconate [cytosol] + H+ [cytosol]
   Genes: WP_064393891.1

36. D-glucose transport in via proton symport (periplasm)
   D-Glucose [periplasm] + H+ [periplasm] => D-Glucose [cytosol] + H+ [cytosol]
   Genes: WP_064393963.1

37. Glycine betaine transport via ABC system (periplasm)
   ATP [cytosol] + H2O [cytosol] + Glycine betaine [periplasm] => ADP [cytosol] + Glycine betaine [cytosol] + H+ [cytosol] + Phosphate [cytosol]
   Genes: WP_064393913.1 and WP_064418257.1 and WP_064425606.1

38. Glycine betaine transport via proton symport (periplasm)
   Glycine betaine [periplasm] + H+ [periplasm] => Glycine betaine [cytosol] + H+ [cytosol]
   Genes: WP_064418479.1

39. Glycolate transport via sodium symport (periplasm)
   Glycolate [periplasm] + Sodium [periplasm] => Glycolate [cytosol] + Sodium [cytosol]
   Genes: WP_066808012.1

40. Reduced glutathione via ABC system (periplasm)
   ATP [cytosol] + H2O [cytosol] + Reduced glutathione [periplasm] => ADP [cytosol] + Reduced glutathione [cytosol] + H+ [cytosol] + Phosphate [cytosol]
   Genes: WP_064394109.1 and WP_064425911.1 and WP_066808449.1 and WP_066808452.1

41. H2O transport via diffusion (periplasm)
   H2O [periplasm] <=> H2O [cytosol]
   Genes: none (spontaneous)

42. Hexanoate transport via proton symport, reversible (periplasm)
   H+ [periplasm] + Hexanoate (n-C6:0) [periplasm] <=> H+ [cytosol] + Hexanoate (n-C6:0) [cytosol]

43. L-histidine transport via ABC system (periplasm), EC 3.6.3.21
   ATP [cytosol] + H2O [cytosol] + L-Histidine [periplasm] => ADP [cytosol] + H+ [cytosol] + L-Histidine [cytosol] + Phosphate [cytosol]
   Genes: WP_064395649.1 and WP_099048114.1

44. L-histidine reversible transport via proton symport (periplasm)
   H+ [periplasm] + L-Histidine [periplasm] <=> H+ [cytosol] + L-Histidine [cytosol]

45. L-idonate transport via proton symport, reversible (periplasm), EC 3.6.3
   H+ [periplasm] + L-Idonate [periplasm] <=> H+ [cytosol] + L-Idonate [cytosol]
   Genes: WP_064393891.1

46. L-leucine transport via ABC system (periplasm)
   ATP [cytosol] + H2O [cytosol] + L-Leucine [periplasm] => ADP [cytosol] + H+ [cytosol] + L-Leucine [cytosol] + Phosphate [cytosol]
   Genes: WP_064395705.1 and WP_064395706.1 and WP_064395711.1 and WP_064419749.1 and WP_064428421.1

47. L-leucine reversible transport via proton symport (periplasm)
   H+ [periplasm] + L-Leucine [periplasm] <=> H+ [cytosol] + L-Leucine [cytosol]

48. Manganese (Mn+2) transport in via proton symport (periplasm)
   H+ [periplasm] + Mn2+ [periplasm] => H+ [cytosol] + Mn2+ [cytosol]
   Genes: WP_066807812.1

49. Phosphatidate transport via ABC system (n-C12:0, periplasm)
   ATP [cytosol] + H2O [cytosol] + 1,2-didodecanoyl-sn-glycerol 3-phosphate [cytosol] => ADP [cytosol] + H+ [cytosol] + Phosphate [cytosol] + 1,2-didodecanoyl-sn-glycerol 3-phosphate [periplasm]
   Genes: WP_064425468.1 or WP_064426453.1

50. Phosphatidate transport via ABC system (n-C14:0, periplasm)
   ATP [cytosol] + H2O [cytosol] + 1,2-ditetradecanoyl-sn-glycerol 3-phosphate [cytosol] => ADP [cytosol] + H+ [cytosol] + Phosphate [cytosol] + 1,2-ditetradecanoyl-sn-glycerol 3-phosphate [periplasm]
   Genes: WP_064425468.1 or WP_064426453.1

51. Phosphatidate transport via ABC system (n-C14:1, periplasm)
   ATP [cytosol] + H2O [cytosol] + 1,2-ditetradec-7-enoyl-sn-glycerol 3-phosphate [cytosol] => ADP [cytosol] + H+ [cytosol] + Phosphate [cytosol] + 1,2-ditetradec-7-enoyl-sn-glycerol 3-phosphate [periplasm]
   Genes: WP_064425468.1 or WP_064426453.1

52. Phosphatidate transport via ABC system (n-C16:1, periplasm)
   ATP [cytosol] + H2O [cytosol] + 1,2-dihexadec-9-enoyl-sn-glycerol 3-phosphate [cytosol] => ADP [cytosol] + H+ [cytosol] + Phosphate [cytosol] + 1,2-dihexadec-9-enoyl-sn-glycerol 3-phosphate [periplasm]
   Genes: WP_064425468.1 or WP_064426453.1

53. Phosphatidate transport via ABC system (n-C18:1, periplasm)
   ATP [cytosol] + H2O [cytosol] + 1,2-dioctadec-11-enoyl-sn-glycerol 3-phosphate [cytosol] => ADP [cytosol] + H+ [cytosol] + Phosphate [cytosol] + 1,2-dioctadec-11-enoyl-sn-glycerol 3-phosphate [periplasm]
   Genes: WP_064425468.1 or WP_064426453.1

54. Phosphatidylethanolamine transport via ABC system (n-C12:0, periplasm)
   ATP [cytosol] + H2O [cytosol] + Phosphatidylethanolamine (didodecanoyl, n-C12:0) [cytosol] => ADP [cytosol] + H+ [cytosol] + Phosphate [cytosol] + Phosphatidylethanolamine (didodecanoyl, n-C12:0) [periplasm]
   Genes: WP_064425468.1 or WP_064426452.1 or WP_064426453.1

55. Phosphatidylethanolamine transport via ABC system (n-C14:0, periplasm)
   ATP [cytosol] + H2O [cytosol] + Phosphatidylethanolamine (ditetradecanoyl, n-C14:0) [cytosol] => ADP [cytosol] + H+ [cytosol] + Phosphate [cytosol] + Phosphatidylethanolamine (ditetradecanoyl, n-C14:0) [periplasm]
   Genes: WP_064425468.1 or WP_064426453.1

56. Phosphatidylethanolamine transport via ABC system (n-C14:1, periplasm)
   ATP [cytosol] + H2O [cytosol] + Phosphatidylethanolamine (ditetradec-7-enoyl, n-C14:1) [cytosol] => ADP [cytosol] + H+ [cytosol] + Phosphate [cytosol] + Phosphatidylethanolamine (ditetradec-7-enoyl, n-C14:1) [periplasm]
   Genes: WP_064425468.1 or WP_064426453.1

57. Phosphatidylethanolamine transport via ABC system (n-C16:0, periplasm)
   ATP [cytosol] + H2O [cytosol] + Phosphatidylethanolamine (dihexadecanoyl, n-C16:0) [cytosol] => ADP [cytosol] + H+ [cytosol] + Phosphate [cytosol] + Phosphatidylethanolamine (dihexadecanoyl, n-C16:0) [periplasm]
   Genes: WP_064425468.1 or WP_064426452.1 or WP_064426453.1

58. Phosphatidylethanolamine transport via ABC system (n-C16:1, periplasm)
   ATP [cytosol] + H2O [cytosol] + Phosphatidylethanolamine (dihexadec-9enoyl, n-C16:1) [cytosol] => ADP [cytosol] + H+ [cytosol] + Phosphate [cytosol] + Phosphatidylethanolamine (dihexadec-9enoyl, n-C16:1) [periplasm]
   Genes: WP_064425468.1 or WP_064426452.1 or WP_064426453.1

59. Phosphatidylethanolamine transport via ABC system (n-C18:0, periplasm)
   ATP [cytosol] + H2O [cytosol] + Phosphatidylethanolamine (dioctadecanoyl, n-C18:0) [cytosol] => ADP [cytosol] + H+ [cytosol] + Phosphate [cytosol] + Phosphatidylethanolamine (dioctadecanoyl, n-C18:0) [periplasm]
   Genes: WP_064425468.1 or WP_064426452.1 or WP_064426453.1

60. Phosphatidylethanolamine transport via ABC system (n-C18:1, periplasm)
   ATP [cytosol] + H2O [cytosol] + Phosphatidylethanolamine (dioctadec-11-enoyl, n-C18:1) [cytosol] => ADP [cytosol] + H+ [cytosol] + Phosphate [cytosol] + Phosphatidylethanolamine (dioctadec-11-enoyl, n-C18:1) [periplasm]
   Genes: WP_064425468.1 or WP_064426452.1 or WP_064426453.1

61. Phosphatidylglycerol transport via ABC system (n-C12:0, periplasm)
   ATP [cytosol] + H2O [cytosol] + Phosphatidylglycerol (didodecanoyl, n-C12:0) [cytosol] => ADP [cytosol] + H+ [cytosol] + Phosphate [cytosol] + Phosphatidylglycerol (didodecanoyl, n-C12:0) [periplasm]
   Genes: WP_064425468.1 or WP_064426453.1

62. Phosphatidylglycerol transport via ABC system (n-C14:0, periplasm)
   ATP [cytosol] + H2O [cytosol] + Phosphatidylglycerol (ditetradecanoyl, n-C14:0) [cytosol] => ADP [cytosol] + H+ [cytosol] + Phosphate [cytosol] + Phosphatidylglycerol (ditetradecanoyl, n-C14:0) [periplasm]
   Genes: WP_064425468.1 or WP_064426453.1

63. Phosphatidylglycerol transport via ABC system (n-C14:1, periplasm)
   ATP [cytosol] + H2O [cytosol] + Phosphatidylglycerol (ditetradec-7-enoyl, n-C14:1) [cytosol] => ADP [cytosol] + H+ [cytosol] + Phosphate [cytosol] + Phosphatidylglycerol (ditetradec-7-enoyl, n-C14:1) [periplasm]
   Genes: WP_064425468.1 or WP_064426453.1

64. Phosphatidylglycerol transport via ABC system (n-C16:1, periplasm)
   ATP [cytosol] + H2O [cytosol] + Phosphatidylglycerol (dihexadec-9-enoyl, n-C16:1) [cytosol] => ADP [cytosol] + H+ [cytosol] + Phosphate [cytosol] + Phosphatidylglycerol (dihexadec-9-enoyl, n-C16:1) [periplasm]
   Genes: WP_064425468.1 or WP_064426453.1

65. Phosphatidylglycerol transport via ABC system (n-C18:0, periplasm)
   ATP [cytosol] + H2O [cytosol] + Phosphatidylglycerol (dioctadecanoyl, n-C18:0) [cytosol] => ADP [cytosol] + H+ [cytosol] + Phosphate [cytosol] + Phosphatidylglycerol (dioctadecanoyl, n-C18:0) [periplasm]
   Genes: WP_064425468.1 or WP_064426453.1

66. Phosphatidylglycerol transport via ABC system (n-C18:1, periplasm)
   ATP [cytosol] + H2O [cytosol] + Phosphatidylglycerol (dioctadec-11-enoyl, n-C18:1) [cytosol] => ADP [cytosol] + H+ [cytosol] + Phosphate [cytosol] + Phosphatidylglycerol (dioctadec-11-enoyl, n-C18:1) [periplasm]
   Genes: WP_064425468.1 or WP_064426453.1

67. Protoheme transport via ABC system (periplasm), EC 3.6.3.41
   ATP [cytosol] + H2O [cytosol] + Protoheme [cytosol] => ADP [cytosol] + H+ [cytosol] + Phosphate [cytosol] + Protoheme [periplasm]

68. L-proline transport via ABC system (periplasm)
   ATP [cytosol] + H2O [cytosol] + L-Proline [periplasm] => ADP [cytosol] + H+ [cytosol] + Phosphate [cytosol] + L-Proline [cytosol]
   Genes: WP_064393913.1 and WP_064418257.1 and WP_064425606.1

69. L-proline reversible transport via proton symport (periplasm)
   H+ [periplasm] + L-Proline [periplasm] <=> H+ [cytosol] + L-Proline [cytosol]
   Genes: WP_064416942.1 or WP_064418479.1

70. Putrescine transport via ABC system (periplasm), EC 3.6.3.31
   ATP [cytosol] + H2O [cytosol] + Putrescine [periplasm] => ADP [cytosol] + H+ [cytosol] + Phosphate [cytosol] + Putrescine [cytosol]
   Genes: WP_064393841.1

71. Putrescine transport in via proton symport
   H+ [periplasm] + Putrescine [periplasm] => H+ [cytosol] + Putrescine [cytosol]
   Genes: WP_066810110.1

72. Salmochelin S4 transport via ABC system periplasm
   ATP [cytosol] + H2O [cytosol] + Salmochelin-S4 [cytosol] => ADP [cytosol] + H+ [cytosol] + Phosphate [cytosol] + Salmochelin-S4 [periplasm]
   Genes: WP_064426451.1

73. Shikimate transport in via proton symport (periplasm)
   H+ [periplasm] + Shikimate [periplasm] => H+ [cytosol] + Shikimate [cytosol]
   Genes: WP_064399247.1

74. Uracil transport in via proton symport (periplasm)
   H+ [periplasm] + Uracil [periplasm] => H+ [cytosol] + Uracil [cytosol]
   Genes: WP_099048089.1

75. Vanillateproton symport transport
   H+ [periplasm] + Vanillate [periplasm] <=> H+ [cytosol] + Vanillate [cytosol]
   Genes: WP_082693928.1

76. L-arginine transport via ABC system (periplasm), EC 3.6.3.21
   ATP [cytosol] + H2O [cytosol] + L-Arginine [periplasm] => ADP [cytosol] + L-Arginine [cytosol] + H+ [cytosol] + Phosphate [cytosol]
   Genes: WP_064395649.1 and WP_099048114.1

77. L-arginine transport out via proton antiport (cytoplasm to periplasm)
   L-Arginine [cytosol] + H+ [periplasm] => H+ [cytosol] + L-Arginine [periplasm]
   Genes: WP_064417478.1

78. Arsenate reversible transport via symport (periplasm)
   H+ [periplasm] + Arsenate [periplasm] <=> Arsenate [cytosol] + H+ [cytosol]

79. Arsenate transporter via sodium antiport (periplasm)
   Arsenate [cytosol] + Sodium [periplasm] => Sodium [cytosol] + Arsenate [periplasm]
   Genes: WP_066807958.1

80. D-carnitine outward transport (H+ antiport)
   D-Carnitine [periplasm] + H+ [periplasm] <=> D-Carnitine [cytosol] + H+ [cytosol]
   Genes: WP_064418479.1

81. L-carnitine/D-carnitine antiporter (periplasm)
   D-Carnitine [cytosol] + L-Carnitine [periplasm] => L-Carnitine [cytosol] + D-Carnitine [periplasm]

82. L-lysine transport via ABC system (periplasm), EC 3.6.3.21
   ATP [cytosol] + H2O [cytosol] + L-Lysine [periplasm] => ADP [cytosol] + H+ [cytosol] + L-Lysine [cytosol] + Phosphate [cytosol]
   Genes: WP_064395649.1 and WP_099048114.1

83. L-lysine transport out via proton antiport (cytoplasm to periplasm)
   L-Lysine [cytosol] + H+ [periplasm] => H+ [cytosol] + L-Lysine [periplasm]
   Genes: WP_064417478.1

Genes: WP_064396548.1, WP_064395108.1, WP_064416945.1, WP_064393891.1, WP_066808012.1, WP_064395649.1, WP_099048114.1, WP_064417478.1, WP_066807958.1, WP_099047999.1, WP_064393913.1, WP_064418257.1, WP_064425606.1, WP_064418479.1, WP_082693904.1, WP_064419602.1, WP_064426451.1, WP_064399976.1, WP_066807996.1, WP_064393963.1, WP_064394109.1, WP_064425911.1, WP_066808449.1, WP_066808452.1, WP_064395705.1, WP_064395706.1, WP_064395711.1, WP_064419749.1, WP_064428421.1, WP_066807812.1, WP_064425468.1, WP_064426453.1, WP_064426452.1, WP_064416942.1, WP_064393841.1, WP_066810110.1, WP_064399247.1, WP_099048089.1, WP_082693928.1